Target: Tas2r116
Organism: Rattus norvegicus (translated from human by orthology)
Identifier: Q67ER8
Protein name: Taste receptor type 2 member 116

Regulation collected from pathway and interaction resources:
1. Foxp3 regulates transcription of Tas2r116 [HTRIdb; PMID 20554955]